A KEGG organism pathway
Organism: Pantoea ananatis PA13 (Prokaryotes > Bacteria > Enterobacteria > Pantoea)
Genes are placed on KEGG's reference pathway by orthology. The organism may not use every step.

## Reactions
- 5-Fluoromuconolactone => 2-Maleylacetate. 5-Fluoromuconolactone + H2O <=> 2-Maleylacetate + Hydrofluoric acid (R08120, EC 3.1.1.45). Catalysed by carboxymethylenebutenolidase: PAGR_g4091.
- 4-Fluoromuconolactone => 2-Maleylacetate. 4-Fluoromuconolactone + H2O <=> 2-Maleylacetate + Hydrofluoric acid (R08121, EC 3.1.1.45). Catalysed by carboxymethylenebutenolidase: PAGR_g4091.

Name of this pathway: Fluorobenzoate degradation - Pantoea ananatis PA13
KEGG pathway paq00364
Class: Metabolism > Xenobiotics biodegradation and metabolism
